Organism: Capsicum annuum
Source: MapMan bin assignment (PLAZA 5.0)

Cohesin regulator complex (9):
CAN.G1001.50, CAN.G1393.14, CAN.G65.229, CAN.G473.78, CAN.G13.21, CAN.G771.28, CAN.G2071.3, CAN.G1432.18, CAN.G691.14

Cohesin loading (3):
CAN.G381.1, CAN.G61.23, CAN.G761.19

Cohesin establishment (8):
CAN.G1396.9, CAN.G199.62, CAN.G1627.12, CAN.G407.60, CAN.G1156.22, CAN.G170.93, CAN.G407.58, CAN.G1490.6

Cohesin dissociation (4):
CAN.G694.42 CAN.G1352.21 CAN.G546.40 CAN.G459.30

Spindle assembly checkpoint machinery (7):
CAN.G1330.25, CAN.G19.13, CAN.G209.32, CAN.G227.11, CAN.G392.3, CAN.G855.51, CAN.G855.52

II spindle orientation (3):
CAN.G1500.6, CAN.G275.14, CAN.G61.21

MapMan bin: Cell cycle organisation > mitosis and meiosis > sister chromatid separation
Identifier: 13.3.4
Parent bin: Cell cycle organisation > mitosis and meiosis
Child terms with annotated genes: Cell cycle organisation > mitosis and meiosis > sister chromatid separation > cohesin regulator complex (9); Cell cycle organisation > mitosis and meiosis > sister chromatid separation > cohesin loading (3); Cell cycle organisation > mitosis and meiosis > sister chromatid separation > cohesin establishment (8); Cell cycle organisation > mitosis and meiosis > sister chromatid separation > cohesin dissociation (4); Cell cycle organisation > mitosis and meiosis > sister chromatid separation > spindle assembly checkpoint machinery (7); Cell cycle organisation > mitosis and meiosis > sister chromatid separation > meiosis II spindle orientation (3)
